MapMan bin: Cell wall organisation > pectin > rhamnogalacturonan I > biosynthesis
Species: Beta vulgaris
Database: MapMan bin assignment (PLAZA 5.0)
Identifier: 21.3.2.1
Parent bin: Cell wall organisation > pectin > rhamnogalacturonan I
Child terms with annotated genes: Cell wall organisation > pectin > rhamnogalacturonan I > biosynthesis > rhamnosyltransferase (4); Cell wall organisation > pectin > rhamnogalacturonan I > biosynthesis > 1,5-alpha-arabinosyltransferase (1); Cell wall organisation > pectin > rhamnogalacturonan I > biosynthesis > beta-1,4-galactosyltransferase (3)

Cell wall organisation > pectin > rhamnogalacturonan I > biosynthesis > rhamnosyltransferase (4):
EL10Ac2g04432, EL10Ac5g11194, EL10Ac6g13253, EL10Ac6g14669

Cell wall organisation > pectin > rhamnogalacturonan I > biosynthesis > 1,5-alpha-arabinosyltransferase (1):
EL10Ac8g19482

Cell wall organisation > pectin > rhamnogalacturonan I > biosynthesis > beta-1,4-galactosyltransferase (3):
EL10Ac7g17306, EL10Ac8g19100, EL10Ac7g17307
